spermine and spermidine degradation I

Organism: Miscanthus sinensis
Source: MsinensisCyc enzyme list, placed on PMN pathways by enzyme name (computationally predicted pathway/genome database)

Identifier: PWY-6117
Synonyms: polyamine degradation I
Pathway class: Spermine and Spermidine Degradation
Expected taxonomic range: Opisthokonta; Apicomplexa
References: PMID 13678416, 16756494, 15221502, 17371265

Summary (from the reference record of this pathway):
General Background Polyamines such as spermine and spermidine are required for normal cellular function through their interaction with cellular macromolecules. They are critical regulators of cell growth, differentiation and death. Their metabolism is complex and many mechanisms regulate their levels to maintain polyamine homeostasis, including transcriptional, translational and post-translational regulation. Polyamine research has been of particular interest in the development of drugs to treat parasitic infections and cancer. Polyamines are found in all forms of life with the exception of the Methanobacteriales and Halobacteriales orders of archaea. In eukaryotic cells, the three polyamines spermine, spermidine and putrescine are biosynthesized from L-arginine (via L-ornithine) and L-methionine (see pathways spermine biosynthesis, spermidine biosynthesis I and putrescine biosynthesis III). Their degradation has been described as a retroconversion (or counter-conversion) of the biosynthetic process. Reviewed in [PMID 13678416] and [PMID 16756494]. Also see putrescine degradation III. About This Pathway In mammalian cells, the main mechanism for spermine and spermidine degradation involves the use of acetyl-CoA to convert them to N1-acetylated derivatives in the cytosol (a rate-limiting, or regulatory step) controlled by the inducible enzyme spermidine/spermine N1-acetyltransferase. This is followed by oxidation of the N1-acetylated derivatives in perosxisomes by a peroxisomal polyamine oxidase that has a preference for acetylated substrates. In addition, a cytosolic spermine oxidase degrades spermine to spermidine. The 3-aminopropanal formed in this reaction is an intermediate in β-alanine biosynthesis (see β-alanine biosynthesis I and β-alanine biosynthesis). The metabolic fate of 3-acetamidopropanal is unclear, although it may be metabolized within peroxisomes by aldehyde and alcohol dehydrogenases and may give rise to β-alanine via EC 3.5.1.21 (reviewed in [PMID 15221502]). Hydrogen peroxide may be degraded by peroxisomal catalase. In addition to their retroconversion to spermidine or putrescine, the N1-acetylated derivatives are also be exported from normal cells into the extracellular environment, as is putrescine. However, they are found in high concentration inside cancer cells, which links altered polyamine metabolism with carcinogenesis. This is an active field of research. The direct conversion of spermine to spermidine without acetylation, via spermine oxidase, is a more recent discovery and its significance to polyamine metabolism is under investigation. Reviewed in [PMID 13678416, 16756494] and [PMID 17371265].

Reaction steps:
1. acetyl-CoA + spermine => N1-acetylspermine + coenzyme A + H+ (EC 2.3.1.57; RXN-9939)
   no enzyme is linked to this step in the database
2. N1-acetylspermine + dioxygen + H2O => spermidine + 3-acetamidopropanal + hydrogen peroxide (EC 1.5.3.13; RXN-9940)
   enzyme: N1-acetylspermine oxidase, encoded by Misin07G474400, Misin13G048600, Misin13G048700
3. spermine + dioxygen + H2O => spermidine + 3-aminopropanal + hydrogen peroxide (EC 1.5.3.17, 1.5.3.16; RXN-9015)
   enzyme: spermine oxidase, encoded by Misin11G168200, Misin11G253600, MisinT159700, Misin05G258800, Misin12G174800, Misin12G269900, Misin07G177600, Misin12G175400, Misin02G286900, Misin01G436500, Misin02G446300, Misin13G048600, Misin13G048700, Misin07G345500, Misin11G253700
4. acetyl-CoA + spermidine => N1-acetylspermidine + H+ + coenzyme A (EC 2.3.1.57; SPERMACTRAN-RXN)
   enzyme: diamine N-acetyltransferase, encoded by Misin07G151600, Misin02G036200, Misin02G036400, Misin01G141800, Misin01G052400, Misin01G052500
   follows step 2
5. N1-acetylspermidine + dioxygen + H2O => putrescine + 3-acetamidopropanal + hydrogen peroxide (EC 1.5.3.13, 1.5.3.17; RXN-12091)
   enzyme: N1-acetylspermidine oxidase, encoded by Misin11G168200, Misin11G253600, MisinT159700, Misin05G258800, Misin07G474400, Misin12G174800, Misin12G269900, Misin07G177600, Misin12G175400, Misin02G286900, Misin07G345500, Misin11G253700

Genes (22): Misin07G474400, Misin13G048600, Misin13G048700, Misin11G168200, Misin11G253600, MisinT159700, Misin05G258800, Misin12G174800, Misin12G269900, Misin07G177600, Misin12G175400, Misin02G286900, Misin01G436500, Misin02G446300, Misin07G345500, Misin11G253700, Misin07G151600, Misin02G036200, Misin02G036400, Misin01G141800, Misin01G052400, Misin01G052500
